# Starch and sucrose metabolism - Kaistella daneshvariae
KEGG pathway kda00500
Organism: Kaistella daneshvariae (Prokaryotes > Bacteria > Bacteroidota > Kaistella)
Genes are placed on KEGG's reference pathway by orthology. The organism may not use every step.
Only part of this genome's gene assignments is listed here.
Class: Metabolism > Carbohydrate metabolism

## Glycogen biosynthesis, glucose-1P => glycogen/starch (module M00854, complete in this genome)
1. D-Glucose 1-phosphate => UDP-glucose. Reaction R00289.
2. UDP-glucose => Amylose. Reaction R00292.
3. From the substrate of step 1: D-Glucose 1-phosphate => ADP-glucose. ATP + D-Glucose 1-phosphate <=> Diphosphate + ADP-glucose (R00948, EC 2.7.7.27). Catalysed by glucose-1-phosphate adenylyltransferase: EIB71_00600.
4. ADP-glucose => Amylose. ADP-glucose + Amylose <=> ADP + Amylose (R02421, EC 2.4.1.21). Catalysed by starch synthase: EIB71_00935, EIB71_01515.
5. Amylose <=> Starch (R02110, EC 2.4.1.18). Catalysed by 1,4-alpha-glucan branching enzyme: glgB (EIB71_00940).

## Glycogen degradation, glycogen => glucose-6P (module M00855, partly present)
1. Starch => D-Glucose 1-phosphate. Starch + Orthophosphate <=> Amylose + D-Glucose 1-phosphate (R02111, EC 2.4.1.1). Catalysed by glycogen phosphorylase: glgP (EIB71_08690); 4-alpha-glucanotransferase: EIB71_03000.
2. D-Glucose 1-phosphate <=> D-Glucose 6-phosphate (R08639, EC 5.4.2.2). Catalysed by phosphoglucomutase: EIB71_09875.

## Further reactions
D-Glucose => D-Glucose 6-phosphate. ATP + D-Glucose <=> ADP + D-Glucose 6-phosphate (R00299, EC 2.7.1.2). Catalysed by glucokinase: EIB71_09665; glucokinase: EIB71_04280.
D-Glucose 6-phosphate <=> D-Fructose 6-phosphate (R00771, EC 5.3.1.9). Catalysed by glucose-6-phosphate isomerase: EIB71_05365.
Starch => D-Glucose. Starch + H2O <=> D-Glucose + Starch (R01790, EC 3.2.1.3). Catalysed by glucan 1,4-alpha-glucosidase: EIB71_01110.
Starch <=> Dextrin + Maltose (R02112, EC 3.2.1.1, 3.2.1.133). Catalysed by alpha-amylase: EIB71_00770, EIB71_06735, EIB71_07555; cyclomaltodextrinase / maltogenic alpha-amylase / neopullulanase: EIB71_08590.
Maltose => D-Glucose + Amylose. Amylose + n D-Glucose <=> n Maltose (R05196, EC 2.4.1.25). Catalysed by 4-alpha-glucanotransferase: EIB71_03000.
Dextrin => D-Glucose. Dextrin + H2O <=> D-Glucose + Dextrin (R01791, EC 3.2.1.3). Catalysed by glucan 1,4-alpha-glucosidase: EIB71_01110.
Cyclomaltodextrin => Maltodextrin. Cyclomaltodextrin + H2O <=> Maltodextrin (R03122, EC 3.2.1.54). Catalysed by cyclomaltodextrinase / maltogenic alpha-amylase / neopullulanase: EIB71_08590.
Maltodextrin => Maltose. Maltodextrin + H2O <=> Maltose (R11262, EC 3.2.1.1, 3.2.1.133). Catalysed by alpha-amylase: EIB71_00770, EIB71_06735, EIB71_07555; cyclomaltodextrinase / maltogenic alpha-amylase / neopullulanase: EIB71_08590.

## Modules complete in this genome
Glycogen biosynthesis, glucose-1P => glycogen/starch (M00854)
